# Nucleotide excision repair - Candidatus Symbiobacter mobilis
KEGG pathway cbx03420
Organism: Candidatus Symbiobacter mobilis (Prokaryotes > Bacteria > Betaproteobacteria > Symbiobacter)
Derived from the reference map by orthology, which does not show that the pathway is active here.
Class: Genetic Information Processing > Replication and repair

## Genes
* mfd (Cenrod_2015): transcription-repair coupling factor Mfd [K03723; EC 5.6.2.4]
* uvrA (Cenrod_2046): excinuclease ABC subunit A [K03701]
* uvrB (Cenrod_2038): excinuclease ABC subunit B [K03702]
* uvrC (Cenrod_1494): excinuclease ABC subunit C [K03703]
* Cenrod_2323: DNA/RNA helicase [K03657; EC 5.6.2.4]
* polA (Cenrod_1662): DNA polymerase I [K02335; EC 2.7.7.7]
* lig (Cenrod_1005): NAD-dependent DNA ligase [K01972; EC 6.5.1.2]
